Pathway: Terpenoid backbone biosynthesis - Pseudomonas rhodesiae
KEGG pathway prx00900
Organism: Pseudomonas rhodesiae (Prokaryotes > Bacteria > other Gammaproteobacteria > Pseudomonas)
The steps and any description are KEGG's general ones. This genome's genes are matched to them by orthology.
Class: Metabolism > Metabolism of terpenoids and polyketides

Terpenoids, also known as isoprenoids, are a large class of natural products consisting of isoprene (C5) units. There are two biosynthetic pathways, the mevalonate pathway and the non-mevalonate pathway or the MEP/DOXP pathway, for the terpenoid building blocks: isopentenyl diphosphate (IPP) and dimethylallyl diphosphate (DMAPP). The action of prenyltransferases then generates higher-order building blocks: geranyl diphosphate (GPP), farsenyl diphosphate (FPP), and geranylgeranyl diphosphate (GGPP), which are the precursors of monoterpenoids (C10), sesquiterpenoids (C15), and diterpenoids (C20), respectively. Condensation of these building blocks gives rise to the precursors of sterols (C30) and carotenoids (C40). The MEP/DOXP pathway is absent in higher animals and fungi, but in green plants the MEP/DOXP and mevalonate pathways co-exist in separate cellular compartments. The MEP/DOXP pathway, operating in the plastids, is responsible for the formation of essential oil monoterpenes and linalyl acetate, some sesquiterpenes, diterpenes, and carotenoids and phytol. The mevalonate pathway, operating in the cytosol, gives rise to triterpenes, sterols, and most sesquiterpenes.

C5 isoprenoid biosynthesis, non-mevalonate pathway (module M00096, partly present):
(1) D-Glyceraldehyde 3-phosphate + Pyruvate <=> 1-Deoxy-D-xylulose 5-phosphate. Pyruvate + D-Glyceraldehyde 3-phosphate <=> 1-Deoxy-D-xylulose 5-phosphate + CO2 (R05636, EC 2.2.1.7). Catalysed by 1-deoxy-D-xylulose-5-phosphate synthase: dxs (HRH33_23825).
(2) 1-Deoxy-D-xylulose 5-phosphate => 2-C-Methyl-D-erythritol 4-phosphate. 2-C-Methyl-D-erythritol 4-phosphate + NADP+ <=> 1-Deoxy-D-xylulose 5-phosphate + NADPH + H+ (R05688, EC 1.1.1.267). Catalysed by 1-deoxy-D-xylulose-5-phosphate reductoisomerase: HRH33_07190.
(3) 2-C-Methyl-D-erythritol 4-phosphate => 4-(Cytidine 5'-diphospho)-2-C-methyl-D-erythritol. 2-C-Methyl-D-erythritol 4-phosphate + CTP <=> 4-(Cytidine 5'-diphospho)-2-C-methyl-D-erythritol + Diphosphate (R05633, EC 2.7.7.60). Catalysed by 2-C-methyl-D-erythritol 4-phosphate cytidylyltransferase: ispD (HRH33_07270).
(4) 4-(Cytidine 5'-diphospho)-2-C-methyl-D-erythritol => 2-Phospho-4-(cytidine 5'-diphospho)-2-C-methyl-D-erythritol. 4-(Cytidine 5'-diphospho)-2-C-methyl-D-erythritol + ATP <=> 2-Phospho-4-(cytidine 5'-diphospho)-2-C-methyl-D-erythritol + ADP (R05634, EC 2.7.1.148). Catalysed by 4-diphosphocytidyl-2-C-methyl-D-erythritol kinase: ispE (HRH33_04525).
(5) 2-Phospho-4-(cytidine 5'-diphospho)-2-C-methyl-D-erythritol => 2-C-Methyl-D-erythritol 2,4-cyclodiphosphate. 2-Phospho-4-(cytidine 5'-diphospho)-2-C-methyl-D-erythritol <=> 2-C-Methyl-D-erythritol 2,4-cyclodiphosphate + CMP (R05637, EC 4.6.1.12). Catalysed by 2-C-methyl-D-erythritol 2,4-cyclodiphosphate synthase: ispF (HRH33_07290).
(6) 2-C-Methyl-D-erythritol 2,4-cyclodiphosphate => 1-Hydroxy-2-methyl-2-butenyl 4-diphosphate. 2-C-Methyl-D-erythritol 2,4-cyclodiphosphate + 2 Reduced ferredoxin <=> 1-Hydroxy-2-methyl-2-butenyl 4-diphosphate + H2O + 2 Oxidized ferredoxin (R08689, EC 1.17.7.1). Catalysed by (E)-4-hydroxy-3-methylbut-2-enyl-diphosphate synthase: ispG (HRH33_22170). Alternatively: 1-Hydroxy-2-methyl-2-butenyl 4-diphosphate + H2O + Oxidized flavodoxin <=> 2-C-Methyl-D-erythritol 2,4-cyclodiphosphate + Reduced flavodoxin (R10859, EC 1.17.7.3). Catalysed by (E)-4-hydroxy-3-methylbut-2-enyl-diphosphate synthase: ispG.
(7) 1-Hydroxy-2-methyl-2-butenyl 4-diphosphate => Isopentenyl diphosphate. 1-Hydroxy-2-methyl-2-butenyl 4-diphosphate + 2 Reduced ferredoxin + 2 H+ <=> Isopentenyl diphosphate + 2 Oxidized ferredoxin + H2O (R05884, EC 1.17.7.4). Catalysed by 4-hydroxy-3-methylbut-2-en-1-yl diphosphate reductase: ispH (HRH33_04720).
(8) Isopentenyl diphosphate <=> Dimethylallyl diphosphate. Reaction R01123. No gene is listed for this step.

C10-C20 isoprenoid biosynthesis, bacteria (module M00364, partly present):
(1) Dimethylallyl diphosphate + Isopentenyl diphosphate => Geranyl diphosphate. Dimethylallyl diphosphate + Isopentenyl diphosphate <=> Diphosphate + Geranyl diphosphate (R01658, EC 2.5.1.1). Catalysed by geranylgeranyl diphosphate synthase, type II: ispA (HRH33_23820).
(2) Geranyl diphosphate + Isopentenyl diphosphate => trans,trans-Farnesyl diphosphate. Geranyl diphosphate + Isopentenyl diphosphate <=> Diphosphate + trans,trans-Farnesyl diphosphate (R02003, EC 2.5.1.10). Catalysed by geranylgeranyl diphosphate synthase, type II: ispA.
(3) trans,trans-Farnesyl diphosphate + Isopentenyl diphosphate => Geranylgeranyl diphosphate. trans,trans-Farnesyl diphosphate + Isopentenyl diphosphate <=> Diphosphate + Geranylgeranyl diphosphate (R02061, EC 2.5.1.29). Catalysed by geranylgeranyl diphosphate synthase, type II: ispA.

Further reactions:
* Acetyl-CoA <=> Acetoacetyl-CoA. 2 Acetyl-CoA <=> CoA + Acetoacetyl-CoA (R00238, EC 2.3.1.9). Catalysed by acetyl-CoA C-acetyltransferase: HRH33_04125, HRH33_10860, HRH33_14065, HRH33_15305, HRH33_20330.
* trans-Anhydromevalonate 5-phosphate => Isopentenyl phosphate. trans-Anhydromevalonate 5-phosphate <=> Isopentenyl phosphate + CO2 (R12895, EC 4.1.1.126). Catalysed by flavin prenyltransferase: HRH33_23735.
* 1-Hydroxy-2-methyl-2-butenyl 4-diphosphate => Dimethylallyl diphosphate. Dimethylallyl diphosphate + 2 Oxidized ferredoxin + H2O <=> 1-Hydroxy-2-methyl-2-butenyl 4-diphosphate + 2 Reduced ferredoxin + 2 H+ (R08210, EC 1.17.7.4). Catalysed by 4-hydroxy-3-methylbut-2-en-1-yl diphosphate reductase: ispH.
* trans,trans-Farnesyl diphosphate => di-trans,poly-cis-Undecaprenyl diphosphate. trans,trans-Farnesyl diphosphate + 8 Isopentenyl diphosphate <=> di-trans,poly-cis-Undecaprenyl diphosphate + 8 Diphosphate (R06447, EC 2.5.1.31). Catalysed by undecaprenyl diphosphate synthase: uppS (HRH33_07180).
* trans,trans-Farnesyl diphosphate => all-trans-Octaprenyl diphosphate. trans,trans-Farnesyl diphosphate + 5 Isopentenyl diphosphate <=> all-trans-Octaprenyl diphosphate + 5 Diphosphate (R09248, EC 2.5.1.90). Catalysed by octaprenyl-diphosphate synthase: HRH33_22560.

Compounds on the reference map, across all species:
Pyruvate; Acetyl-CoA; D-Glyceraldehyde 3-phosphate; Isopentenyl diphosphate; Dimethylallyl diphosphate; Acetoacetyl-CoA; Geranyl diphosphate; Geranylgeranyl diphosphate; (S)-3-Hydroxy-3-methylglutaryl-CoA; (R)-Mevalonate; trans,trans-Farnesyl diphosphate; (R)-5-Phosphomevalonate; (2E,6E)-Farnesol; (R)-5-Diphosphomevalonate; all-trans-Hexaprenyl diphosphate; cis-1,4-Polyisoprene; 2-trans,6-trans-Farnesal; all-trans-Nonaprenyl diphosphate; all-trans-Octaprenyl diphosphate; all-trans-Heptaprenyl diphosphate; Protein C-terminal S-farnesyl-L-cysteine; di-trans,poly-cis-Undecaprenyl diphosphate; Protein C-terminal S-farnesyl-L-cysteine methyl ester; Phytyl diphosphate; ditrans,polycis-Polyprenyl diphosphate; Polyprenol; 2-C-Methyl-D-erythritol 4-phosphate; 4-(Cytidine 5'-diphospho)-2-C-methyl-D-erythritol; 2-Phospho-4-(cytidine 5'-diphospho)-2-C-methyl-D-erythritol; 1-Deoxy-D-xylulose 5-phosphate; 2-C-Methyl-D-erythritol 2,4-cyclodiphosphate; 1-Hydroxy-2-methyl-2-butenyl 4-diphosphate; Isoprene; 2-cis,6-trans-Farnesyl diphosphate; all-trans-Decaprenyl diphosphate; trans,octacis-Decaprenyl diphosphate; Farnesylcysteine; 2-cis,6-cis-Farnesyl diphosphate; tritrans,heptacis-Undecaprenyl diphosphate; trans,polycis-Polyprenyl diphosphate; S-Farnesyl protein; trans,trans-Farnesyl phosphate; Isopentenyl phosphate; (R)-Mevalonate 3-phosphate; (R)-Mevalonate 3,5-bisphosphate; trans-Anhydromevalonate 5-phosphate

Related pathways:
* Glycolysis / Gluconeogenesis; Ubiquinone and other terpenoid-quinone biosynthesis; Cysteine and methionine metabolism
